Organism: Kinneretia DAIF2, genome GCF_015624425.1 (Betaproteobacteria); 3 of 4 orthologous groups of one pathway present.

- SerA, Phosphoglycerate dehydrogenase (COG0111; EC 1.1.1.95): G8A07_RS13015 (WP_195797392.1, 335 aa), G8A07_RS27050 (WP_195794991.1, 307 aa)
  (2R)-3-phosphoglycerate + NAD(+) = 3-phosphooxypyruvate + NADH + H(+)
- SerB, Phosphoserine phosphatase (COG0560; EC 3.1.3.3): G8A07_RS17630 (WP_195793315.1, 222 aa), G8A07_RS18740 (WP_195793513.1, 234 aa)
  (1) O-phospho-L-serine + H2O = L-serine + phosphate. (2) O-phospho-D-serine + H2O = D-serine + phosphate
- GlyA, Glycine/serine hydroxymethyltransferase (COG0112; EC 2.1.2.1): G8A07_RS02920 (WP_249937204.1, 467 aa), G8A07_RS13595 (WP_195797489.1, 416 aa)
  (6R)-5,10-methylene-5,6,7,8-tetrahydrofolate + glycine + H2O = (6S)-5,6,7,8-tetrahydrofolate + L-serine
Not found in this genome: SerC (COG1932)

Pathway or system: Serine biosynthesis.
